Phytyl-PP biosynthesis

Organism: Helianthus annuus
Source: Plant Reactome R-HAN-1119602; GO: phytyl diphosphate biosynthetic process (GO:0033521)

Inferred computationally, by protein orthology, from the curated rice pathway; names of forms and residue numbers follow that pathway's proteins.

Parent pathway: Secondary metabolism

Steps in order:

Step 1. geranylgeranyl diphosphate+NADPH->dihydrogeranylgeranyl-PP+NADP+
Reaction: geranylgeranyl diphosphate + NADPH -> dihydrogeranylgeranyl-PP + NADP+
Compartment: plastid stroma
Enzyme or catalyst: Homologues of geranylgeranyl reductase (LOC_OS02G51080.1), oxidoreductase activity, acting on the CH-CH group of donors, NAD or NADP as acceptor (EC 1.3.1)
Where:
  geranylgeranyl diphosphate = 2-trans,6-trans,10-trans-geranylgeranyl diphosphate
  Homologues of geranylgeranyl reductase (LOC_OS02G51080.1) = any of LOC110873825, LOC110941795
Leads to: step 2

Step 2. dihydrogeranylgeranyl-PP+NADPH->tetrahydrogeranylgeranyl-PP+NADP+
Reaction: NADPH + dihydrogeranylgeranyl-PP -> tetrahydrogeranylgeranyl-PP + NADP+
Compartment: plastid stroma
Enzyme or catalyst: Homologues of geranylgeranyl reductase (LOC_OS02G51080.1), oxidoreductase activity, acting on the CH-CH group of donors, NAD or NADP as acceptor (EC 1.3.1)
Leads to: step 3

Step 3. tetrahydrogeranylgeranyl-PP+NADPH->phytyl-PP+NADP+
Reaction: tetrahydrogeranylgeranyl-PP + NADPH -> phytyl-PP + NADP+
Compartment: plastid stroma
Enzyme or catalyst: Homologues of geranylgeranyl reductase (LOC_OS02G51080.1), oxidoreductase activity, acting on the CH-CH group of donors, NAD or NADP as acceptor (EC 1.3.1)
Where:
  phytyl-PP = (E)-3,7,11,15-tetramethylhexadec-2-en-1-yl diphosphate

Members (2): LOC110873825, LOC110941795